# Cell wall organisation > sporopollenin > biosynthesis > medium-chain fatty acid hydroxylase (DEX2)

Organism: Erigeron canadensis
Source: MapMan bin assignment (PLAZA 5.0)

Genes assigned to this bin (1):
- ECA236G2897

Identifier: 21.8.1.7
Parent bin: Cell wall organisation > sporopollenin > biosynthesis
